Organism: Pacificitalea manganoxidans. Proteins placed by automatic annotation (unreviewed entries).

Sub-pathway: phosphatidylethanolamine from CDP-diacylglycerol
Step 2 of 2: phosphatidylserine decarboxylase (EC 4.1.1.65). Genes: psd (CBW24_15465, A0A291M3R3)
  a 1,2-diacyl-sn-glycero-3-phospho-L-serine + H(+) = a 1,2-diacyl-sn-glycero-3-phosphoethanolamine + CO2 [RHEA:20828]

Pathway: phosphatidylethanolamine biosynthesis (phospholipid metabolism) in Pacificitalea manganoxidans.
